A KEGG organism pathway
Organism: Silurus meridionalis (southern catfish) (Eukaryotes > Animals > Fishes > Siluriformes) (part 2 of 2)
The steps and any description are KEGG's general ones. This genome's genes are matched to them by orthology.

Genes:
* sst3b (124388421): somatostatin receptor type 5 [K04219]
* sstr5 (124378391): somatostatin receptor type 5 [K04221]
* tac1 (124382056): LOW QUALITY PROTEIN: protachykinin-1 [K05239]
* tacr1a (124380652): tachykinin receptor 1a isoform X1 [K04222]
* tacr2 (124394851): substance-K receptor isoform X1 [K04223]
* 124398661: neuromedin-K receptor isoform X1 [K04224]
* tacr3l (124381097): tachykinin receptor 3-like [K04224]
* tacr3a (124381620): tachykinin receptor 3a [K04224]
* uts2b (124402172): prepro-urotensin II-beta [K05248]
* uts2r1 (124389398): urotensin-2 receptor [K04241]
* uts2r5 (124375772): urotensin-2 receptor [K04241]
* uts2r4 (124388679): urotensin-2 receptor [K04241]
* 124388774: urotensin-2 receptor [K04241]
* avp (124400055): vasopressin-neurophysin 2-copeptin [K05242]
* 124379307: vasotocin-neurophysin VT 2-like isoform X1 [K05242]
* avpr1ab (124400750): arginine vasopressin receptor 1Ab [K04226]
* avpr1aa (124392611): arginine vasopressin receptor 1Aa [K04226]
* avpr2aa (124398593): vasopressin V2 receptor [K04228]
* avpr2ab (124399250): vasopressin V2 receptor [K04228]
* avpr2b.1 (124390793): vasopressin V2 receptor [K04228]
* f2 (124380054): prothrombin [K01313; EC 3.4.21.5]
* plg (124376532): plasminogen [K01315; EC 3.4.21.7]
* zmp:0000001088 (124399131): trypsin [K01312; EC 3.4.21.4]
* 124399134: trypsin I-P1-like [K01312; EC 3.4.21.4]
* si:dkey-33m11.8 (124401967): trypsin [K01312; EC 3.4.21.4]
* si:dkey-33m11.7 (124401981): trypsin-3 [K01312; EC 3.4.21.4]
* 124384189: trypsin-like [K01312; EC 3.4.21.4]
* 124384190: trypsin-2-like [K01312; EC 3.4.21.4]
* 124384314: trypsin-like [K01312; EC 3.4.21.4]
* 124384315: trypsin-like [K01312; EC 3.4.21.4]
* 124377044: trypsin-2-like [K01312; EC 3.4.21.4]
* 124377045: trypsin-2-like [K01312; EC 3.4.21.4]
* 124377046: trypsin-2-like [K01312; EC 3.4.21.4]
* 124377363: trypsin-2-like [K01312; EC 3.4.21.4]
* 124377368: trypsin-2-like [K01312; EC 3.4.21.4]
* 124377371: trypsin-2-like isoform X1 [K01312; EC 3.4.21.4]
* prss1 (124385239): trypsin-1 [K01312; EC 3.4.21.4]
* 124385303: trypsin-like [K01312; EC 3.4.21.4]
* 124377043: trypsin-2-like [K01312; EC 3.4.21.4]
* f2r (124381040): proteinase-activated receptor 1 isoform X1 [K03914]
* 124397548: proteinase-activated receptor 2-like [K04234]
* 124398279: proteinase-activated receptor 3 [K04235]
* f2rl2 (124380491): proteinase-activated receptor 3 [K04235]
* si:ch211-132p1.2 (124386633): proteinase-activated receptor 4 isoform X1 [K04236]
* prlh2 (124375540): prolactin releasing hormone 2 [K05269]
* prlhr2a (124400177): prolactin releasing hormone receptor 2a [K04314]
* prlh2r (124390229): prolactin releasing hormone 2 receptor [K04314]
* pmch (124401106): pro-MCH [K05229]
* mchr2b (124392538): melanin-concentrating hormone receptor 2 [K05054]
* fshb (124380116): follitropin subunit beta [K05250]
* cga (124390138): glycoprotein hormones alpha chain isoform X1 [K08522]
* fshr (124389144): follicle-stimulating hormone receptor isoform X1 [K04247]
* lhb (124378159): lutropin subunit beta [K08521]
* lhcgr (124376235): lutropin-choriogonadotropic hormone receptor [K04248]
* 124381323: lutropin-choriogonadotropic hormone receptor-like isoform X1 [K04248]
* tshba (124389515): thyroid stimulating hormone subunit beta a [K05251]
* tshr (124401291): thyrotropin receptor isoform X1 [K04249]
* ptger1b (124396607): prostaglandin E receptor 1b (subtype EP1) [K04258]
* ptger1c (124375909): prostaglandin E receptor 1c (subtype EP1) [K04258]
* ptger2a (124389770): prostaglandin E receptor 2a (subtype EP2) [K04259]
* ptger2b (124377104): prostaglandin E receptor 2b subtype EP2 [K04259]
* ptger3 (124389768): prostaglandin E2 receptor EP3 subtype isoform X1 [K04260]
* ptger4a (124400409): prostaglandin E receptor 4 (subtype EP4) a [K04261]
* ptger4c (124402720): prostaglandin E receptor 4 (subtype EP4) c [K04261]
* ptgfr (124391705): prostaglandin F2-alpha receptor [K04262]
* ptgir (124395041): prostacyclin receptor [K04263]
* tbxa2r (124391539): thromboxane A2 receptor [K04264]
* adora1b (124400493): adenosine receptor A1b [K04265]
* 124401996: adenosine receptor A1-like [K04265]
* adora2ab (124397517): adenosine A2a receptor b [K04266]
* 124384926: uncharacterized protein LOC124384926 isoform X1 [K04267]
* adora2b (124379510): adenosine receptor A2b [K04267]
* 124389627: adenosine receptor A3 [K04268]
* 124395411: P2Y purinoceptor 2-like [K04269]
* 124395422: P2Y purinoceptor 2-like [K04269]
* si:dkey-78k11.9 (124398826): P2Y purinoceptor 1 [K04270]
* p2ry1 (124395892): P2Y purinoceptor 1 [K04270]
* 124392621: uracil nucleotide/cysteinyl leukotriene receptor-like [K04270]
* p2ry4 (124385642): P2Y purinoceptor 4 isoform X1 [K04271]
* 124396258: LOW QUALITY PROTEIN: P2Y purinoceptor 3 [K04272]
* lpar6b (124397828): LOW QUALITY PROTEIN: lysophosphatidic acid receptor 6 [K04273]
* 124397829: lysophosphatidic acid receptor 6-like [K04273]
* si:dkey-3k24.8 (124387414): lysophosphatidic acid receptor 6 [K04273]
* lpar6a (124394071): lysophosphatidic acid receptor 6a [K04273]
* p2ry10 (124386548): putative P2Y purinoceptor 10 [K04274]
* 124394353: P2Y purinoceptor 14-like [K04299]
* p2ry8 (124382808): P2Y purinoceptor 8 [K08386]
* 124375985: P2Y purinoceptor 11-like [K08387]
* 124376101: P2Y purinoceptor 11-like [K08387]
* 124376280: P2Y purinoceptor 11-like [K08387]
* 124376361: P2Y purinoceptor 11-like [K08387]
* 124376362: P2Y purinoceptor 11-like [K08387]
* 124403137: P2Y purinoceptor 13-like [K08388]
* 124403454: P2Y purinoceptor 13-like [K08388]
* cnr1 (124401864): cannabinoid receptor 1 [K04277]
* ptafr (124389937): LOW QUALITY PROTEIN: platelet-activating factor receptor [K04279]
* gnrh2 (124398050): progonadoliberin-2 [K05252]
* 124400249: progonadoliberin-1-like [K05252]
* gnrhr1 (124376061): gonadotropin releasing hormone receptor 1 isoform X1 [K04280]
* 124383876: gonadotropin-releasing hormone II receptor-like isoform X1 [K04280]
* trh (124399519): pro-thyrotropin-releasing hormone [K05253]
* 124399645: thyrotropin-releasing hormone receptor [K04282]
* trhrb (124375755): thyrotropin-releasing hormone receptor b [K04282]
* trhr2 (124395541): thyrotropin releasing hormone receptor 2 [K04282]
* trhra (124383878): thyrotropin-releasing hormone receptor [K04282]
* mtnr1ab (124385622): melatonin receptor type 1A-A isoform X1 [K04285]
* mtnr1al (124386115): melatonin receptor type 1A-like [K04285]
* mtnr1c (124379496): melatonin receptor type 1C [K04285]
* mtnr1aa (124381114): melatonin receptor type 1A-A [K04285]
* mtnr1ba (124394420): LOW QUALITY PROTEIN: melatonin receptor type 1B-A [K04286]
* mtnr1bb (124393580): melatonin receptor type 1B-B [K04286]
* lpar1 (124393951): lysophosphatidic acid receptor 1 [K04289]
* lpar2a (124375702): lysophosphatidic acid receptor 2a [K04291]
* lpar2b (124377847): lysophosphatidic acid receptor 2b isoform X1 [K04291]
* lpar3 (124390779): lysophosphatidic acid receptor 3 [K04294]
* lpar4 (124385597): lysophosphatidic acid receptor 4 [K04275]
* s1pr1 (124391155): sphingosine 1-phosphate receptor 1 [K04288]
* s1pr2 (124375965): sphingosine 1-phosphate receptor 2 [K04292]
* 124398081: sphingosine 1-phosphate receptor 3 [K04290]
* s1pr4 (124391276): sphingosine 1-phosphate receptor 4 [K04293]
* s1pr5a (124396628): sphingosine 1-phosphate receptor 5a [K04295]
* s1pr5b (124384129): sphingosine 1-phosphate receptor 5b [K04295]
* si:dkey-148a17.6 (124379596): leukotriene B4 receptor 1 [K04296]
* si:dkey-148a17.5 (124379597): leukotriene B4 receptor 1 [K04296]
* 124380802: C-X-C chemokine receptor type 4-like [K04296]
* ltb4r (124381599): leukotriene B4 receptor 1 [K04296]
* ltb4r2b (124387607): leukotriene B4 receptor 2b [K04297]
* ltb4r2a (124381086): leukotriene B4 receptor 2a [K04297]
* rln3a (124397247): relaxin-3a [K22000]
* rln1 (124397885): prorelaxin H1 [K22000]
* rln3b (124377862): relaxin-3b [K22000]
* insl5a (124389568): insulin-like 5a [K22001]
* rxfp1 (124386090): LOW QUALITY PROTEIN: relaxin receptor 1 [K04306]
* rxfp2b (124394916): relaxin receptor 2b [K04307]
* rxfp2l (124379192): relaxin receptor 1 isoform X1 [K04307]
* rxfp2a (124393530): relaxin receptor 2a isoform X1 [K04307]
* rxfp3.2a (124403208): relaxin-3 receptor 1 [K08397]
* rxfp3 (124398067): relaxin-3 receptor 1 [K08397]
* rxfp3.3a2 (124391326): relaxin-3 receptor 1 [K08397]
* rxfp3.2b (124391390): relaxin family peptide receptor 3.2b [K08397]
* rxfp3.3b (124392010): relaxin-3 receptor 1 [K08397]
* rxfp3.3a1 (124379891): LOW QUALITY PROTEIN: relaxin-3 receptor 1 [K08397]
* 124403206: cysteinyl leukotriene receptor 1-like [K04322]
* cysltr1 (124385660): cysteinyl leukotriene receptor 1 [K04322]
* cysltr3 (124391733): cysteinyl leukotriene receptor 2 [K04322]
* cysltr2a (124397643): cysteinyl leukotriene receptor 2 [K04323]
* cysltr2b (124394762): cysteinyl leukotriene receptor 2 [K04323]
* 124386216: calcitonin-1-like isoform X1 [K12332]
* calca (124391717): calcitonin/calcitonin-related polypeptide, alpha isoform X1 [K12332]
* adma (124391273): adrenomedullin a [K12333]
* adm2a (124401881): protein ADM2a [K25343]
* adm2b (124395697): uncharacterized protein adm2b [K25343]
* 124401629: islet amyloid polypeptide [K08039]
* calcr (124376308): calcitonin gene-related peptide type 1 receptor [K04576]
* calcrl2 (124399046): LOW QUALITY PROTEIN: calcitonin gene-related peptide type 1 receptor [K04577]
* calcrla (124383150): calcitonin gene-related peptide type 1 receptor [K04577]
* calcrlb (124387115): calcitonin gene-related peptide type 1 receptor [K04577]
* crha (124403404): corticoliberin [K05256]
* crhb (124375426): corticotropin releasing hormone b [K05256]
* ucn1 (124401828): urotensin 1 [K23142]
* ucn3l (124401584): urocortin 3, like [K05257]
* crhr1 (124397173): corticotropin-releasing factor receptor 1 [K04578]
* 124384293: corticotropin-releasing factor receptor 1 isoform X1 [K04578]
* crhr2 (124387712): corticotropin-releasing factor receptor 2 [K04579]
* gipr (124394691): gastric inhibitory polypeptide receptor isoform X1 [K04580]
* gcgb (124383139): glucagon b [K05259]
* gcga (124380129): glucagon a [K05259]
* gcgra (124376414): glucagon receptor isoform X1 [K04583]
* gcgrb (124378368): glucagon receptor [K04583]
* 124388570: glucagon-like peptide 2 receptor [K04582]
* ghrhrl (124398693): growth hormone releasing hormone receptor, like isoform X1 [K04584]
* pth1a (124386288): parathyroid hormone 1a [K05261]
* pth1b (124391496): parathyroid hormone 1b [K05261]
* pth2 (124390365): tuberoinfundibular peptide of 39 residues isoform X1 [K23143]
* pth3r (124389453): parathyroid hormone 3 receptor isoform X1 [K04585]
* pth1r (124386691): parathyroid hormone/parathyroid hormone-related peptide receptor [K04585]
* pth2ra (124383389): parathyroid hormone 2 receptor a [K04586]
* pth2rb (124379594): parathyroid hormone 2 receptor [K04586]
* adcyap1b (124386700): LOW QUALITY PROTEIN: adenylate cyclase activating polypeptide 1b [K05262]
* adcyap1a (124386789): adenylate cyclase activating polypeptide 1a [K05262]
* adcyap1r1a (124403419): adenylate cyclase activating polypeptide 1a (pituitary) receptor type I isoform X1 [K04587]
* adcyap1r1b (124389007): pituitary adenylate cyclase-activating polypeptide type I receptor [K04587]
* 124383386: secretin receptor [K04588]
* 124402974: VIP peptides [K05264]
* vipb (124391441): vasoactive intestinal peptide b [K05264]
* vipr1a (124403440): vasoactive intestinal polypeptide receptor isoform X1 [K04589]
* ghrhra (124402733): growth hormone releasing hormone receptor a isoform X1 [K04589]
* 124402857: pituitary adenylate cyclase-activating polypeptide type I receptor-like [K04589]
* vipr1b (124375531): vasoactive intestinal polypeptide receptor 1b [K04589]
* ghrhrb (124384435): vasoactive intestinal polypeptide receptor 1 [K04589]
* grm1a (124401793): metabotropic glutamate receptor 1 isoform X1 [K04603]
* grm1b (124390628): metabotropic glutamate receptor 1b isoform X1 [K04603]
* grm2b (124402045): LOW QUALITY PROTEIN: glutamate receptor, metabotropic 2b [K04605]
* grm2a (124392368): glutamate receptor, metabotropic 2a [K04605]
* grm3 (124396113): metabotropic glutamate receptor 3 isoform X1 [K04606]
* 124383807: metabotropic glutamate receptor 4-like isoform X1 [K04607]
* grm4 (124390902): metabotropic glutamate receptor 4 isoform X1 [K04607]
* grm5b (124394670): LOW QUALITY PROTEIN: metabotropic glutamate receptor 5b [K04604]
* grm5a (124393889): glutamate receptor, metabotropic 5a [K04604]
* grm6a (124400435): glutamate receptor, metabotropic 6a [K04608]
* 124402489: LOW QUALITY PROTEIN: metabotropic glutamate receptor 7-like [K04609]
* grm8a (124401154): glutamate receptor, metabotropic 8a isoform X1 [K04610]
* grm8b (124392219): glutamate receptor, metabotropic 8b [K04610]
* gabbr1b (124382013): LOW QUALITY PROTEIN: gamma-aminobutyric acid type B receptor subunit 1 [K04615]
* gabbr1a (124394687): gamma-aminobutyric acid type B receptor subunit 1 isoform X1 [K04615]
* gabbr2 (124375733): gamma-aminobutyric acid type B receptor subunit 2 [K04615]
* gpr156 (124383256): probable G-protein coupled receptor 156 [K04617]
* paqr6 (124403852): membrane progestin receptor delta isoform X1 [K26169]
* paqr9 (124388011): membrane progesterone receptor epsilon [K26170]
* grin1a (124397553): glutamate receptor ionotropic, NMDA 1a isoform X1 [K05208]
* grin1b (124380598): glutamate receptor ionotropic, NMDA 1b isoform X1 [K05208]
* grin2aa (124397229): LOW QUALITY PROTEIN: glutamate receptor ionotropic, NMDA 2A [K05209]
* grin2ab (124378062): glutamate receptor ionotropic, NMDA 2A [K05209]
* grin2ba (124382037): LOW QUALITY PROTEIN: glutamate receptor ionotropic, NMDA 2B [K05210]
* grin2bb (124378044): glutamate receptor, ionotropic, N-methyl D-aspartate 2B, genome duplicate b isoform X1 [K05210]
* grin2ca (124397243): glutamate receptor, ionotropic, N-methyl D-aspartate 2Ca [K05211]
* grin2cb (124389451): glutamate receptor ionotropic, NMDA 2C [K05211]
* grin2da (124382215): LOW QUALITY PROTEIN: glutamate receptor ionotropic, NMDA 2D [K05212]
* grin2db (124385196): glutamate receptor ionotropic, NMDA 2D [K05212]
* grin3a (124393619): glutamate receptor ionotropic, NMDA 3A [K05213]
* grin3ba (124394918): glutamate receptor ionotropic, NMDA 3B [K05214]
* grin3bb (124391447): glutamate receptor ionotropic, NMDA 3B [K05214]
* gabra1 (124397588): gamma-aminobutyric acid receptor subunit alpha-1 [K05175]
* gabra6b (124397590): gamma-aminobutyric acid receptor subunit alpha-4 [K05175]
* 124398116: gamma-aminobutyric acid receptor subunit alpha-3-like [K05175]
* gabra2a (124399414): gamma-aminobutyric acid receptor subunit alpha-2 [K05175]
* gabra4 (124386440): gamma-aminobutyric acid receptor subunit alpha-4 isoform X1 [K05175]
* 124386460: gamma-aminobutyric acid receptor subunit alpha-2 isoform X1 [K05175]
* gabra5 (124379886): gamma-aminobutyric acid receptor subunit alpha-5 isoform X1 [K05175]
* gabra6a (124392402): gamma-aminobutyric acid receptor subunit alpha-6a [K05175]
* 124398348: gamma-aminobutyric acid receptor subunit beta-2 isoform X1 [K05181]
* gabrb1 (124400648): gamma-aminobutyric acid receptor subunit beta-1 isoform X1 [K05181]
* gabrb3 (124379602): gamma-aminobutyric acid receptor subunit beta-3 isoform X1 [K05181]
* gabrb2a (124392816): gamma-aminobutyric acid receptor subunit beta-2a isoform X1 [K05181]
* gabrd (124399398): gamma-aminobutyric acid receptor subunit delta [K05184]
* gabrg2 (124397587): LOW QUALITY PROTEIN: gamma-aminobutyric acid receptor subunit gamma-2 [K05186]
* gabrg1 (124400684): gamma-aminobutyric acid receptor subunit gamma-1 [K05186]
* 124391477: gamma-aminobutyric acid receptor subunit gamma-3 [K05186]
* gabrz (124389448): gamma-aminobutyric acid type A receptor subunit zeta [K05189]
* gabrzb (124378089): gamma-aminobutyric acid receptor subunit pi [K05189]
* 124400759: gamma-aminobutyric acid receptor subunit rho-1-like isoform X1 [K05190]
* 124401784: gamma-aminobutyric acid receptor subunit rho-2-like [K05190]
* gabrr2a (124389708): gamma-aminobutyric acid receptor subunit rho-2a isoform X1 [K05190]
* 124375359: gamma-aminobutyric acid receptor subunit rho-3 [K05190]
* 124390208: gamma-aminobutyric acid receptor subunit rho-1 isoform X1 [K05190]
* gabrb4 (124398431): gamma-aminobutyric acid receptor subunit beta-4 [K05192]
* 124384182: ly6/PLAUR domain-containing protein 6-like [K25367]
* lypd6 (124380278): ly6/PLAUR domain-containing protein 6 isoform X1 [K25367]
* lypd6b (124379256): ly6/PLAUR domain-containing protein 6B [K25368]
* 124382819: LOW QUALITY PROTEIN: acetylcholine receptor subunit alpha-like [K04803]
* chrna1 (124386851): acetylcholine receptor subunit alpha [K04803]
* chrna2a (124389606): LOW QUALITY PROTEIN: neuronal acetylcholine receptor subunit alpha-2a [K04804]
* chrna2b (124376977): neuronal acetylcholine receptor subunit alpha-2 isoform X1 [K04804]
* chrna3 (124396256): neuronal acetylcholine receptor subunit alpha-3 [K04805]
* chrna4b (124391433): neuronal acetylcholine receptor subunit alpha-4b isoform X1 [K04806]
* chrna5 (124396067): neuronal acetylcholine receptor subunit alpha-5 [K04807]
* chrna6 (124381124): neuronal acetylcholine receptor subunit alpha-6 [K04808]
* chrna11 (124381799): cholinergic receptor, nicotinic, alpha 11 [K04809]
* chrna7a (124391352): neuronal acetylcholine receptor subunit alpha-7a [K04809]
* 124392501: neuronal acetylcholine receptor subunit alpha-7 [K04809]
* chrna8 (124381424): neuronal acetylcholine receptor subunit alpha-7 [K04809]
* 124396437: LOW QUALITY PROTEIN: neuronal acetylcholine receptor subunit alpha-9-II [K04810]
* chrna9a (124381254): neuronal acetylcholine receptor subunit alpha-9 [K04810]
* chrnb1 (124387345): acetylcholine receptor subunit beta [K04812]
* chrnb1l (124387514): cholinergic receptor, nicotinic, beta 1 (muscle) like [K04812]
* chrnb2 (124384224): neuronal acetylcholine receptor subunit beta-2 [K04813]
* 124386259: neuronal acetylcholine receptor subunit beta-2-like isoform X1 [K04813]
* chrnb5a (124381125): neuronal acetylcholine receptor subunit beta-2 isoform X1 [K04813]
* 124386274: LOW QUALITY PROTEIN: neuronal acetylcholine receptor subunit non-alpha-2-like [K04814]
* chrnb3a (124381426): neuronal acetylcholine receptor subunit beta-3a [K04814]
* chrnb4 (124396210): neuronal acetylcholine receptor subunit beta-4 [K04815]
* chrnd (124403603): acetylcholine receptor subunit delta [K04816]
* chrne (124379130): acetylcholine receptor subunit epsilon isoform X1 [K04817]
* chrng (124403396): acetylcholine receptor subunit gamma [K04818]
* p2rx1 (124379426): P2X purinoceptor 1 isoform X1 [K05215]
* p2rx2 (124380902): P2X purinoceptor 2 [K05216]
* p2rx3b (124399177): P2X purinoceptor 3b [K05217]
* p2rx3a (124386153): P2X purinoceptor 3a [K05217]
* p2rx4a (124398095): P2X purinoceptor 4a [K05218]
* p2rx8 (124394645): purinergic receptor P2X, ligand-gated ion channel, 8 isoform X1 [K05219]
* p2rx5 (124379295): P2X purinoceptor 5 [K05219]
* gria1b (124397794): LOW QUALITY PROTEIN: glutamate receptor 1b [K05197]
* gria1a (124385990): glutamate receptor 1a [K05197]
* gria2b (124385845): glutamate receptor 2b isoform X1 [K05198]
* gria2a (124381130): glutamate receptor 2a isoform X1 [K05198]
* gria3b (124385839): glutamate receptor 3b isoform X1 [K05199]
* gria3a (124378947): glutamate receptor 3a isoform X1 [K05199]
* gria4b (124397792): glutamate receptor 4b isoform X1 [K05200]
* gria4a (124394757): glutamate receptor 4a isoform X1 [K05200]
* grik1b (124394612): glutamate receptor ionotropic, kainate 1 isoform X1 [K05201]
* grik1a (124393785): glutamate receptor ionotropic, kainate 1 isoform X1 [K05201]
* 124401024: glutamate receptor ionotropic, kainate 2-like isoform X1 [K05202]
* grik2 (124384376): glutamate receptor ionotropic, kainate 2 isoform X1 [K05202]
* grik3 (124384305): glutamate receptor ionotropic, kainate 3 [K05203]
* grik4 (124394678): glutamate receptor ionotropic, kainate 4 isoform X1 [K05204]
* grik5 (124384501): glutamate receptor ionotropic, kainate 5 [K05205]
* 124389018: glutamate receptor ionotropic, delta-1-like isoform X1 [K05206]
* grid2 (124399873): glutamate receptor ionotropic, delta-2 isoform X1 [K05207]
* glra1 (124386475): glycine receptor subunit alphaZ1 isoform X1 [K05193]
* glra2 (124379683): glycine receptor subunit alpha-2 [K05194]
* glra3 (124394416): glycine receptor subunit alpha-3 isoform X1 [K05195]
* glrbb (124385846): glycine receptor, beta b [K05196]
* glrba (124381133): glycine receptor, beta a isoform X1 [K05196]
* 124379111: transient receptor potential cation channel subfamily V member 1-like [K05222]
* 124379428: transient receptor potential cation channel subfamily V member 1-like [K05222]
* tspo (124401252): translocator protein [K05770]
* 124397938: glucocorticoid receptor-like isoform X1 [K05771]
* nr3c1 (124392109): glucocorticoid receptor isoform X1 [K05771]
* gh1 (124381993): somatotropin [K05438]
* smtlb (124393665): somatolactin beta isoform X1 [K05438]
* ghra (124399975): growth hormone receptor a [K05080]
* ghrb (124397807): growth hormone receptor b [K05080]
* thrab (124388400): thyroid hormone receptor alpha [K05547]
* thrb (124382225): thyroid hormone receptor beta isoform X1 [K08362]
* lepa (124396065): leptin a [K05424]
* lepr (124392136): leptin receptor isoform X1 [K05062]
* prl2 (124401562): prolactin 2 [K05439]
* prlra (124397542): prolactin receptor a isoform X1 [K05081]
* pgrmc1 (124398058): membrane-associated progesterone receptor component 1 [K17278]
* pgrmc2 (124389871): membrane-associated progesterone receptor component 2 [K17278]
* tmem97 (124394412): sigma intracellular receptor 2 [K26171]

Compounds on the reference map, across all species:
ATP; ADP; UDP; L-Glutamate; Glycine; L-Aspartate; UTP; beta-Alanine; Adenosine; Taurine; 4-Aminobutanoate; Histamine; Tryptamine; Progesterone; Tyramine; L-Cysteate; L-Noradrenaline; Prostaglandin E2; Prostaglandin F2alpha; 1-Acyl-sn-glycerol 3-phosphate; Prostaglandin D2; Cortisol; Serotonin; L-Adrenaline; Sphinganine 1-phosphate; Prostaglandin I2; Morphine; Melatonin; Thyroxine; Acetylcholine; Leukotriene B4; Leukotriene C4; Thromboxane A2; Triiodothyronine; Dopamine; Octopamine; 2-Acetyl-1-alkyl-sn-glycero-3-phosphocholine; Porphyrin; Leukotriene D4; Leukotriene E4; Sphingosine 1-phosphate; Lipoxin A4; Calcitonin; Anandamide; N-Acetylaspartylglutamate; N-Arachidonyldopamine; N-Oleoyldopamine; 2-Arachidonoylglycerol; Endomorphin-1; Endomorphin-2; Bombesin; L-Homocysteic acid; Palmitoylethanolamide

The pathway described above: Neuroactive ligand-receptor interaction - Silurus meridionalis (southern catfish)
KEGG pathway smeo04080
